Organism: Linum usitatissimum
Source: PlantRegMap

Targets with a motif in a conserved element (842):
Lus10000421.g, Lus10000494.g, Lus10000497.g, Lus10000500.g, Lus10000732.g, Lus10000854.g, Lus10000859.g, Lus10000972.g, Lus10000996.g, Lus10000998.g, Lus10001120.g, Lus10001211.g, Lus10001239.g, Lus10001306.g, Lus10001502.g, Lus10001540.g, Lus10001542.g, Lus10001568.g, Lus10001578.g, Lus10001589.g, Lus10001657.g, Lus10001696.g, Lus10001760.g, Lus10001797.g, Lus10001818.g,
Lus10001877.g, Lus10001904.g, Lus10001972.g, Lus10002037.g, Lus10002102.g, Lus10002130.g, Lus10002159.g, Lus10002166.g, Lus10002173.g, Lus10002178.g, Lus10002349.g, Lus10002482.g, Lus10002511.g, Lus10002544.g, Lus10002568.g, Lus10002606.g, Lus10002614.g, Lus10002621.g, Lus10002713.g, Lus10002749.g, Lus10002766.g, Lus10002783.g, Lus10002835.g, Lus10002972.g, Lus10003019.g,
Lus10003022.g, Lus10003036.g, Lus10003046.g, Lus10003157.g, Lus10003330.g, Lus10003399.g, Lus10003495.g, Lus10003579.g, Lus10003613.g, Lus10003620.g, Lus10003675.g, Lus10003690.g, Lus10003691.g, Lus10003706.g, Lus10003867.g, Lus10003942.g, Lus10003957.g, Lus10004151.g, Lus10004156.g, Lus10004158.g, Lus10004200.g, Lus10004378.g, Lus10004464.g, Lus10004554.g, Lus10004583.g,
Lus10004643.g, Lus10004652.g, Lus10004687.g, Lus10004729.g, Lus10004805.g, Lus10004807.g, Lus10004861.g, Lus10004948.g, Lus10005034.g, Lus10005038.g, Lus10005098.g, Lus10005158.g, Lus10005182.g, Lus10005228.g, Lus10005258.g, Lus10005289.g, Lus10005352.g, Lus10005430.g, Lus10005432.g, Lus10005456.g, Lus10005459.g, Lus10005598.g, Lus10005611.g, Lus10005625.g, Lus10005636.g,
Lus10005739.g, Lus10005746.g, Lus10005748.g, Lus10005754.g, Lus10005848.g, Lus10005857.g, Lus10005952.g, Lus10005980.g, Lus10005989.g, Lus10006100.g, Lus10006179.g, Lus10006233.g, Lus10006341.g, Lus10006349.g, Lus10006465.g, Lus10006614.g, Lus10006770.g, Lus10006785.g, Lus10006829.g, Lus10006967.g, Lus10007123.g, Lus10007162.g, Lus10007168.g, Lus10007322.g, Lus10007362.g,
Lus10007432.g, Lus10007453.g, Lus10007525.g, Lus10007584.g, Lus10007641.g, Lus10007715.g, Lus10007716.g, Lus10007749.g, Lus10007750.g, Lus10007853.g, Lus10007864.g, Lus10007904.g, Lus10007915.g, Lus10007919.g, Lus10007965.g, Lus10008082.g, Lus10008089.g, Lus10008116.g, Lus10008141.g, Lus10008162.g, Lus10008189.g, Lus10008190.g, Lus10008191.g, Lus10008231.g, Lus10008238.g,
Lus10008305.g, Lus10008325.g, Lus10008482.g, Lus10008594.g, Lus10008628.g, Lus10008662.g, Lus10008677.g, Lus10008795.g, Lus10008847.g, Lus10008848.g, Lus10008930.g, Lus10008933.g, Lus10009004.g, Lus10009018.g, Lus10009063.g, Lus10009120.g, Lus10009148.g, Lus10009270.g, Lus10009401.g, Lus10009478.g, Lus10009529.g, Lus10009544.g, Lus10009633.g, Lus10009706.g, Lus10009857.g,
Lus10009886.g, Lus10009895.g, Lus10009937.g, Lus10010020.g, Lus10010024.g, Lus10010101.g, Lus10010295.g, Lus10010304.g, Lus10010370.g, Lus10010384.g, Lus10010405.g, Lus10010447.g, Lus10010651.g, Lus10010667.g, Lus10010716.g, Lus10010752.g, Lus10010813.g, Lus10010837.g, Lus10010854.g, Lus10010873.g, Lus10010891.g, Lus10010892.g, Lus10010984.g, Lus10011022.g, Lus10011027.g,
Lus10011098.g, Lus10011106.g, Lus10011125.g, Lus10011147.g, Lus10011178.g, Lus10011232.g, Lus10011233.g, Lus10011248.g, Lus10011287.g, Lus10011309.g, Lus10011413.g, Lus10011451.g, Lus10011491.g, Lus10011504.g, Lus10011505.g, Lus10011520.g, Lus10011572.g, Lus10011579.g, Lus10011668.g, Lus10011675.g, Lus10011824.g, Lus10012068.g, Lus10012079.g, Lus10012103.g, Lus10012141.g,
Lus10012151.g, Lus10012221.g, Lus10012387.g, Lus10012431.g, Lus10012461.g, Lus10012475.g, Lus10012498.g, Lus10012596.g, Lus10012603.g, Lus10012713.g, Lus10012714.g, Lus10012808.g, Lus10012881.g, Lus10012930.g, Lus10012961.g, Lus10013001.g, Lus10013006.g, Lus10013037.g, Lus10013121.g, Lus10013159.g, Lus10013179.g, Lus10013234.g, Lus10013350.g, Lus10013353.g, Lus10013421.g,
Lus10013540.g, Lus10013652.g, Lus10013771.g, Lus10013775.g, Lus10013792.g, Lus10013844.g, Lus10013998.g, Lus10014002.g, Lus10014014.g, Lus10014039.g, Lus10014071.g, Lus10014164.g, Lus10014191.g, Lus10014250.g, Lus10014305.g, Lus10014376.g, Lus10014382.g, Lus10014392.g, Lus10014422.g, Lus10014475.g, Lus10014493.g, Lus10014566.g, Lus10014754.g, Lus10014759.g, Lus10014962.g,
Lus10014971.g, Lus10015023.g, Lus10015075.g, Lus10015083.g, Lus10015087.g, Lus10015146.g, Lus10015153.g, Lus10015231.g, Lus10015235.g, Lus10015297.g, Lus10015299.g, Lus10015346.g, Lus10015377.g, Lus10015381.g, Lus10015420.g, Lus10015441.g, Lus10015467.g, Lus10015635.g, Lus10015720.g, Lus10015809.g, Lus10015922.g, Lus10016090.g, Lus10016177.g, Lus10016291.g, Lus10016336.g,
Lus10016406.g, Lus10016486.g, Lus10016494.g, Lus10016555.g, Lus10016703.g, Lus10016721.g, Lus10016743.g, Lus10016764.g, Lus10016769.g, Lus10016863.g, Lus10016973.g, Lus10017163.g, Lus10017223.g, Lus10017244.g, Lus10017245.g, Lus10017285.g, Lus10017323.g, Lus10017332.g, Lus10017358.g, Lus10017360.g, Lus10017399.g, Lus10017400.g, Lus10017431.g, Lus10017456.g, Lus10017528.g,
Lus10017617.g, Lus10017679.g, Lus10017688.g, Lus10017879.g, Lus10017882.g, Lus10017897.g, Lus10017994.g, Lus10018001.g, Lus10018005.g, Lus10018007.g, Lus10018091.g, Lus10018144.g, Lus10018166.g, Lus10018213.g, Lus10018306.g, Lus10018421.g, Lus10018437.g, Lus10018450.g, Lus10018451.g, Lus10018488.g, Lus10018528.g, Lus10018640.g, Lus10018652.g, Lus10018725.g, Lus10018755.g,
Lus10018771.g, Lus10018848.g, Lus10018862.g, Lus10018863.g, Lus10018883.g, Lus10018905.g, Lus10018995.g, Lus10019017.g, Lus10019077.g, Lus10019244.g, Lus10019260.g, Lus10019304.g, Lus10019496.g, Lus10019630.g, Lus10019646.g, Lus10019698.g, Lus10019713.g, Lus10019734.g, Lus10019854.g, Lus10019857.g, Lus10019880.g, Lus10019940.g, Lus10019945.g, Lus10020051.g, Lus10020082.g,
Lus10020173.g, Lus10020174.g, Lus10020207.g, Lus10020231.g, Lus10020272.g, Lus10020333.g, Lus10020368.g, Lus10020500.g, Lus10020505.g, Lus10020521.g, Lus10020563.g, Lus10020600.g, Lus10020632.g, Lus10020644.g, Lus10020665.g, Lus10020746.g, Lus10020884.g, Lus10020931.g, Lus10021004.g, Lus10021009.g, Lus10021010.g, Lus10021159.g, Lus10021193.g, Lus10021203.g, Lus10021228.g,
Lus10021286.g, Lus10021297.g, Lus10021401.g, Lus10021402.g, Lus10021511.g, Lus10021515.g, Lus10021622.g, Lus10021623.g, Lus10021758.g, Lus10021768.g, Lus10021769.g, Lus10021783.g, Lus10021870.g, Lus10021903.g, Lus10021996.g, Lus10022034.g, Lus10022078.g, Lus10022096.g, Lus10022196.g, Lus10022225.g, Lus10022289.g, Lus10022296.g, Lus10022356.g, Lus10022463.g, Lus10022547.g,
Lus10022648.g, Lus10022677.g, Lus10022723.g, Lus10022734.g, Lus10022756.g, Lus10022763.g, Lus10022829.g, Lus10022951.g, Lus10022976.g, Lus10023096.g, Lus10023176.g, Lus10023178.g, Lus10023228.g, Lus10023254.g, Lus10023259.g, Lus10023335.g, Lus10023338.g, Lus10023339.g, Lus10023354.g, Lus10023377.g, Lus10023443.g, Lus10023504.g, Lus10023515.g, Lus10023583.g, Lus10023631.g,
Lus10023659.g, Lus10023688.g, Lus10023726.g, Lus10023821.g, Lus10023846.g, Lus10023873.g, Lus10023885.g, Lus10023920.g, Lus10023935.g, Lus10023936.g, Lus10023945.g, Lus10024320.g, Lus10024323.g, Lus10024324.g, Lus10024344.g, Lus10024440.g, Lus10024509.g, Lus10024533.g, Lus10024542.g, Lus10024565.g, Lus10024567.g, Lus10024613.g, Lus10024637.g, Lus10024667.g, Lus10024683.g,
Lus10024810.g, Lus10024856.g, Lus10024866.g, Lus10024950.g, Lus10024972.g, Lus10025027.g, Lus10025046.g, Lus10025253.g, Lus10025278.g, Lus10025288.g, Lus10025397.g, Lus10025420.g, Lus10025421.g, Lus10025429.g, Lus10025432.g, Lus10025479.g, Lus10025490.g, Lus10025518.g, Lus10025579.g, Lus10025625.g, Lus10025636.g, Lus10025672.g, Lus10025815.g, Lus10026134.g, Lus10026148.g,
Lus10026161.g, Lus10026263.g, Lus10026315.g, Lus10026328.g, Lus10026334.g, Lus10026404.g, Lus10026413.g, Lus10026414.g, Lus10026504.g, Lus10026567.g, Lus10026653.g, Lus10026658.g, Lus10026660.g, Lus10026669.g, Lus10026749.g, Lus10026814.g, Lus10026830.g, Lus10026859.g, Lus10026979.g, Lus10027049.g, Lus10027148.g, Lus10027162.g, Lus10027175.g, Lus10027193.g, Lus10027252.g,
Lus10027289.g, Lus10027381.g, Lus10027392.g, Lus10027441.g, Lus10027449.g, Lus10027458.g, Lus10027492.g, Lus10027493.g, Lus10027648.g, Lus10027755.g, Lus10027798.g, Lus10027808.g, Lus10027886.g, Lus10027914.g, Lus10027966.g, Lus10028062.g, Lus10028142.g, Lus10028207.g, Lus10028247.g, Lus10028287.g, Lus10028363.g, Lus10028403.g, Lus10028434.g, Lus10028578.g, Lus10028582.g,
Lus10028593.g, Lus10028599.g, Lus10028668.g, Lus10028674.g, Lus10028677.g, Lus10028826.g, Lus10028885.g, Lus10028892.g, Lus10028963.g, Lus10028989.g, Lus10029163.g, Lus10029202.g, Lus10029207.g, Lus10029209.g, Lus10029243.g, Lus10029246.g, Lus10029305.g, Lus10029340.g, Lus10029368.g, Lus10029406.g, Lus10029438.g, Lus10029503.g, Lus10029630.g, Lus10029667.g, Lus10029991.g,
Lus10030024.g, Lus10030186.g, Lus10030194.g, Lus10030195.g, Lus10030206.g, Lus10030222.g, Lus10030232.g, Lus10030241.g, Lus10030249.g, Lus10030250.g, Lus10030298.g, Lus10030303.g, Lus10030306.g, Lus10030310.g, Lus10030404.g, Lus10030507.g, Lus10030618.g, Lus10030650.g, Lus10030666.g, Lus10030758.g, Lus10030849.g, Lus10030883.g, Lus10030955.g, Lus10030973.g, Lus10031013.g,
Lus10031071.g, Lus10031090.g, Lus10031218.g, Lus10031219.g, Lus10031252.g, Lus10031253.g, Lus10031254.g, Lus10031256.g, Lus10031266.g, Lus10031281.g, Lus10031337.g, Lus10031372.g, Lus10031417.g, Lus10031530.g, Lus10031544.g, Lus10031601.g, Lus10031630.g, Lus10031678.g, Lus10031687.g, Lus10031747.g, Lus10031795.g, Lus10031821.g, Lus10031822.g, Lus10031823.g, Lus10031911.g,
Lus10031953.g, Lus10032014.g, Lus10032095.g, Lus10032193.g, Lus10032205.g, Lus10032273.g, Lus10032325.g, Lus10032370.g, Lus10032397.g, Lus10032420.g, Lus10032444.g, Lus10032485.g, Lus10032595.g, Lus10032627.g, Lus10032682.g, Lus10032751.g, Lus10032759.g, Lus10032846.g, Lus10032946.g, Lus10032989.g, Lus10033000.g, Lus10033160.g, Lus10033242.g, Lus10033246.g, Lus10033445.g,
Lus10033577.g, Lus10033644.g, Lus10033802.g, Lus10033846.g, Lus10034100.g, Lus10034222.g, Lus10034287.g, Lus10034354.g, Lus10034373.g, Lus10034471.g, Lus10034509.g, Lus10034652.g, Lus10034771.g, Lus10034796.g, Lus10034977.g, Lus10035031.g, Lus10035072.g, Lus10035148.g, Lus10035184.g, Lus10035205.g, Lus10035270.g, Lus10035315.g, Lus10035334.g, Lus10035338.g, Lus10035339.g,
Lus10035353.g, Lus10035369.g, Lus10035411.g, Lus10035455.g, Lus10035642.g, Lus10035686.g, Lus10035699.g, Lus10035806.g, Lus10035807.g, Lus10035819.g, Lus10036023.g, Lus10036038.g, Lus10036158.g, Lus10036206.g, Lus10036333.g, Lus10036377.g, Lus10036386.g, Lus10036441.g, Lus10036480.g, Lus10036515.g, Lus10036564.g, Lus10036589.g, Lus10036596.g, Lus10036602.g, Lus10036645.g,
Lus10036708.g, Lus10036718.g, Lus10036766.g, Lus10036767.g, Lus10036787.g, Lus10036801.g, Lus10036895.g, Lus10036983.g, Lus10036996.g, Lus10037060.g, Lus10037115.g, Lus10037116.g, Lus10037129.g, Lus10037142.g, Lus10037163.g, Lus10037210.g, Lus10037290.g, Lus10037333.g, Lus10037340.g, Lus10037371.g, Lus10037383.g, Lus10037544.g, Lus10037580.g, Lus10037588.g, Lus10037636.g,
Lus10037651.g, Lus10037653.g, Lus10037713.g, Lus10037767.g, Lus10037818.g, Lus10037888.g, Lus10037901.g, Lus10037904.g, Lus10037932.g, Lus10038005.g, Lus10038027.g, Lus10038065.g, Lus10038124.g, Lus10038194.g, Lus10038215.g, Lus10038286.g, Lus10038287.g, Lus10038433.g, Lus10038472.g, Lus10038489.g, Lus10038665.g, Lus10038682.g, Lus10038853.g, Lus10038899.g, Lus10038951.g,
Lus10038960.g, Lus10039089.g, Lus10039126.g, Lus10039127.g, Lus10039140.g, Lus10039152.g, Lus10039180.g, Lus10039204.g, Lus10039213.g, Lus10039304.g, Lus10039364.g, Lus10039449.g, Lus10039468.g, Lus10039471.g, Lus10039628.g, Lus10039630.g, Lus10039632.g, Lus10039667.g, Lus10039697.g, Lus10039748.g, Lus10039804.g, Lus10039812.g, Lus10039820.g, Lus10039866.g, Lus10039872.g,
Lus10039876.g, Lus10039895.g, Lus10039911.g, Lus10040092.g, Lus10040093.g, Lus10040255.g, Lus10040270.g, Lus10040315.g, Lus10040321.g, Lus10040428.g, Lus10040442.g, Lus10040472.g, Lus10040508.g, Lus10040633.g, Lus10040692.g, Lus10040708.g, Lus10040783.g, Lus10040801.g, Lus10040819.g, Lus10040823.g, Lus10041044.g, Lus10041108.g, Lus10041116.g, Lus10041187.g, Lus10041269.g,
Lus10041279.g, Lus10041308.g, Lus10041362.g, Lus10041365.g, Lus10041381.g, Lus10041413.g, Lus10041588.g, Lus10041651.g, Lus10041673.g, Lus10041674.g, Lus10041727.g, Lus10041814.g, Lus10041856.g, Lus10041886.g, Lus10041887.g, Lus10041988.g, Lus10041989.g, Lus10041997.g, Lus10042087.g, Lus10042101.g, Lus10042181.g, Lus10042189.g, Lus10042231.g, Lus10042266.g, Lus10042329.g,
Lus10042481.g, Lus10042525.g, Lus10042574.g, Lus10042575.g, Lus10042623.g, Lus10042675.g, Lus10042681.g, Lus10042690.g, Lus10042944.g, Lus10042982.g, Lus10043029.g, Lus10043048.g, Lus10043154.g, Lus10043219.g, Lus10043254.g, Lus10043255.g, Lus10043411.g

Regulon: Lus10025406.g targets
